Phospholipid metabolism in Ancrocorticia populi

Class: Lipid metabolism. Proteins placed by automatic annotation (unreviewed entries).

Other members. Genes: pgsA (DD236_10140, A0A2V1K6I1)
